Organism: Cryobacterium cheniae. Proteins placed by automatic annotation (unreviewed entries).

Member: coproporphyrinogen III oxidase (coproporphyrin-forming) (EC 1.3.3.15). Genes: hemG (E3T23_10325, A0A4R8XMM9), hemG (E3T23_11975, A0A4R8XMY9), hemG (E3T23_11095, A0A4R8XN61)
  coproporphyrinogen III + 3 O2 = coproporphyrin III + 3 H2O2 [RHEA:43436]
Member: coproporphyrin ferrochelatase (EC 4.99.1.9). Genes: cpfC (E3T23_11985, A0A4R8XMD9), cpfC (E3T23_11120, A0A4V3IHU6)
  Fe-coproporphyrin III + 2 H(+) = coproporphyrin III + Fe(2+) [RHEA:49572]

Pathway: protoheme biosynthesis (porphyrin-containing compound metabolism) in Cryobacterium cheniae.
